Organism: Desulfohalobium retbaense DSM 5692. Proteins placed by automatic annotation (unreviewed entries).

Sub-pathway: D-glyceraldehyde 3-phosphate and beta-D-fructose 6-phosphate from D-ribose 5-phosphate and D-xylulose 5-phosphate (non-oxidative stage)
Step 2 of 3: transaldolase (EC 2.2.1.2). Genes: tal (Dret_1350, C8X2J1)
  D-sedoheptulose 7-phosphate + D-glyceraldehyde 3-phosphate = D-erythrose 4-phosphate + beta-D-fructose 6-phosphate [RHEA:17053]

Sub-pathway: D-ribulose 5-phosphate from D-glucose 6-phosphate (oxidative stage)
Step 1 of 3: glucose-6-phosphate dehydrogenase (NADP(+)) (EC 1.1.1.49); glucose-6-phosphate dehydrogenase [NAD(P)(+)] (EC 1.1.1.363). Genes: zwf (Dret_2487, C8X5S2)
  D-glucose 6-phosphate + NADP(+) = 6-phospho-D-glucono-1,5-lactone + NADPH + H(+) [RHEA:15841]
Step 2 of 3: 6-phosphogluconolactonase (EC 3.1.1.31). Genes: pgl (Dret_2488, C8X5S3)
  6-phospho-D-glucono-1,5-lactone + H2O = 6-phospho-D-gluconate + H(+) [RHEA:12556]

Not placed at a step:
Other members. Genes: Dret_2486 (C8X5S1)

Pathway: pentose phosphate pathway (carbohydrate degradation) in Desulfohalobium retbaense DSM 5692.
